A KEGG organism pathway
Organism: Yersinia rohdei (Prokaryotes > Bacteria > Enterobacteria > Yersinia)
Derived from the reference map by orthology, which does not show that the pathway is active here.

## Reactions
* L-Tyrosine <=> 3-(4-Hydroxyphenyl)pyruvate. L-Tyrosine + 2-Oxoglutarate <=> 3-(4-Hydroxyphenyl)pyruvate + L-Glutamate (R00734, EC 2.6.1.1, 2.6.1.57, 2.6.1.9). Catalysed by aspartate aminotransferase: aspC (CH64_1011); histidinol-phosphate aminotransferase: hisC (CH64_66); aromatic-amino-acid transaminase: tyrB (CH64_2266).
* Prephenate => 3-(4-Hydroxyphenyl)pyruvate. Prephenate + NAD+ <=> 3-(4-Hydroxyphenyl)pyruvate + CO2 + NADH + H+ (R01728, EC 1.3.1.12). Catalysed by chorismate mutase / prephenate dehydrogenase: tyrA (CH64_3466).

This pathway is Novobiocin biosynthesis - Yersinia rohdei.
KEGG pathway yro00401
Class: Metabolism > Biosynthesis of other secondary metabolites
